L-alanine degradation via transaminase pathway in Cricetulus griseus

Class: Amino-acid degradation. Proteins placed by automatic annotation (unreviewed entries).

Sub-pathway: pyruvate from L-alanine
Step 1 of 1: alanine transaminase (EC 2.6.1.2). Genes: AlaAT (G4Y372)
  L-alanine + 2-oxoglutarate = pyruvate + L-glutamate [RHEA:19453]
